CTP biosynthesis via salvage pathway in Spirochaeta lutea

Class: Pyrimidine metabolism. Proteins placed by automatic annotation (unreviewed entries).

Sub-pathway: CTP from cytidine
Step 1 of 3: uridine/cytidine kinase (EC 2.7.1.48). Genes: DC28_03930 (A0A098R171)
  cytidine + ATP = CMP + ADP + H(+) [RHEA:24674]
  uridine + ATP = UMP + ADP + H(+) [RHEA:16825]
